Oxidative phosphorylation in Petropleomorpha daqingensis

Class: Energy metabolism. Proteins placed by automatic annotation (unreviewed entries).

Member: cytochrome-c oxidase (EC 7.1.1.9). Genes: GGQ55_000454 (A0A853CAX1), GGQ55_003083 (A0A853CFQ6)
  4 Fe(II)-[cytochrome c] + O2 + 8 H(+)(in) = 4 Fe(III)-[cytochrome c] + 2 H2O + 4 H(+)(out) [RHEA:11436]
